# Phytohormone action > abscisic acid > biosynthesis > xanthoxin oxidase (ABA2)

Organism: Hordeum vulgare
Source: MapMan bin assignment (PLAZA 5.0)

Genes assigned to this bin (1):
- Horvu_MOREX_5H01G658200

Identifier: 11.1.1.5
Parent bin: Phytohormone action > abscisic acid > biosynthesis
